UMP biosynthesis via de novo pathway in Planoprotostelium fungivorum

Class: Pyrimidine metabolism. Proteins placed by automatic annotation (unreviewed entries).

Sub-pathway: (S)-dihydroorotate from bicarbonate
Step 2 of 3: aspartate carbamoyltransferase (EC 2.1.3.2); carbamoyl-phosphate synthase (glutamine-hydrolyzing) (EC 6.3.5.5); dihydroorotase (EC 3.5.2.3); carbamoyl-phosphate synthase (ammonia) (EC 6.3.4.16); glutaminase (EC 3.5.1.2). Genes: PROFUN_03816 (A0A2P6NI98)
  carbamoyl phosphate + L-aspartate = N-carbamoyl-L-aspartate + phosphate + H(+) [RHEA:20013]
  hydrogencarbonate + L-glutamine + 2 ATP + H2O = carbamoyl phosphate + L-glutamate + 2 ADP + phosphate + 2 H(+) [RHEA:18633]
  (S)-dihydroorotate + H2O = N-carbamoyl-L-aspartate + H(+) [RHEA:24296]
  hydrogencarbonate + NH4(+) + 2 ATP = carbamoyl phosphate + 2 ADP + phosphate + 2 H(+) [RHEA:18029]
  L-glutamine + H2O = L-glutamate + NH4(+) [RHEA:15889]

Sub-pathway: orotate from (S)-dihydroorotate (quinone route)
Step 1 of 1: dihydroorotate dehydrogenase (quinone) (EC 1.3.5.2). Genes: PROFUN_02219 (A0A2P6NZE1)
  (S)-dihydroorotate + a quinone = orotate + a quinol [RHEA:30187]

Not placed at a step:
Other members. Genes: PROFUN_02305 (A0A2P6NYJ4)
